Organism: Mycolicibacterium insubricum. Proteins placed by automatic annotation (unreviewed entries).

Sub-pathway: dimethylallyl diphosphate from (2E)-4-hydroxy-3-methylbutenyl diphosphate
Step 1 of 1: 4-hydroxy-3-methylbut-2-enyl diphosphate reductase (EC 1.17.7.4). Genes: ispH (BST26_14045, A0A1X0D9C7)
  dimethylallyl diphosphate + 2 oxidized [2Fe-2S]-[ferredoxin] + H2O = (2E)-4-hydroxy-3-methylbut-2-enyl diphosphate + 2 reduced [2Fe-2S]-[ferredoxin] + 2 H(+) [RHEA:24825]
  isopentenyl diphosphate + 2 oxidized [2Fe-2S]-[ferredoxin] + H2O = (2E)-4-hydroxy-3-methylbut-2-enyl diphosphate + 2 reduced [2Fe-2S]-[ferredoxin] + 2 H(+) [RHEA:24488]

Pathway: dimethylallyl diphosphate biosynthesis (isoprenoid biosynthesis) in Mycolicibacterium insubricum.
